# Aminoacyl-tRNA biosynthesis - Paenibacillus tianjinensis
KEGG pathway ptj00970
Organism: Paenibacillus tianjinensis (Prokaryotes > Bacteria > Bacilli > Paenibacillus)
Derived from the reference map by orthology, which does not show that the pathway is active here.
Class: Genetic Information Processing > Translation

[Reactions]
- L-Tyrosine => L-Tyrosyl-tRNA(Tyr). ATP + L-Tyrosine + tRNA(Tyr) <=> AMP + Diphosphate + L-Tyrosyl-tRNA(Tyr) (R02918, EC 6.1.1.1). Catalysed by tyrosyl-tRNA synthetase: JRJ22_07240, JRJ22_10840.
- L-Alanine => L-Alanyl-tRNA. ATP + L-Alanine + tRNA(Ala) <=> AMP + Diphosphate + L-Alanyl-tRNA (R03038, EC 6.1.1.7). Catalysed by alanyl-tRNA synthetase: alaS (JRJ22_07330), JRJ22_12595.
- L-Arginine => L-Arginyl-tRNA(Arg). ATP + L-Arginine + tRNA(Arg) <=> AMP + Diphosphate + L-Arginyl-tRNA(Arg) (R03646, EC 6.1.1.19). Catalysed by arginyl-tRNA synthetase: JRJ22_00570, JRJ22_23460.
- L-Asparagine => L-Asparaginyl-tRNA(Asn). ATP + L-Asparagine + tRNA(Asn) <=> AMP + Diphosphate + L-Asparaginyl-tRNA(Asn) (R03648, EC 6.1.1.22). Catalysed by asparaginyl-tRNA synthetase: asnS (JRJ22_17900).
- L-Asparaginyl-tRNA(Asn) => L-Aspartyl-tRNA(Asn). L-Asparaginyl-tRNA(Asn) + L-Glutamate + Orthophosphate + ADP <=> L-Aspartyl-tRNA(Asn) + L-Glutamine + ATP + H2O (R04212, EC 6.3.5.6). Catalysed by aspartyl-tRNA(Asn)/glutamyl-tRNA(Gln) amidotransferase subunit A: gatA (JRJ22_25235); aspartyl-tRNA(Asn)/glutamyl-tRNA(Gln) amidotransferase subunit B: gatB (JRJ22_25230); aspartyl-tRNA(Asn)/glutamyl-tRNA(Gln) amidotransferase subunit C: gatC (JRJ22_25240).
- L-Cysteine => L-Cysteinyl-tRNA(Cys). ATP + L-Cysteine + tRNA(Cys) <=> AMP + Diphosphate + L-Cysteinyl-tRNA(Cys) (R03650, EC 6.1.1.16). Catalysed by cysteinyl-tRNA synthetase: JRJ22_26335.
- L-Glutamate => L-Glutamyl-tRNA(Gln). ATP + L-Glutamate + tRNA(Gln) <=> AMP + Diphosphate + L-Glutamyl-tRNA(Gln) (R03651, EC 6.1.1.24). Catalysed by nondiscriminating glutamyl-tRNA synthetase: JRJ22_26345.
- L-Glutamine => Glutaminyl-tRNA. ATP + L-Glutamine + tRNA(Gln) <=> AMP + Diphosphate + Glutaminyl-tRNA (R03652, EC 6.1.1.18). Catalysed by glutaminyl-tRNA synthetase: JRJ22_27315.
- Glutaminyl-tRNA => L-Glutamyl-tRNA(Gln). Glutaminyl-tRNA + L-Glutamate + Orthophosphate + ADP <=> L-Glutamyl-tRNA(Gln) + L-Glutamine + ATP + H2O (R03905, EC 6.3.5.7). Catalysed by aspartyl-tRNA(Asn)/glutamyl-tRNA(Gln) amidotransferase subunit A: gatA; aspartyl-tRNA(Asn)/glutamyl-tRNA(Gln) amidotransferase subunit B: gatB; aspartyl-tRNA(Asn)/glutamyl-tRNA(Gln) amidotransferase subunit C: gatC.
- Glycine => Glycyl-tRNA(Gly). ATP + Glycine + tRNA(Gly) <=> AMP + Diphosphate + Glycyl-tRNA(Gly) (R03654, EC 6.1.1.14). Catalysed by glycyl-tRNA synthetase alpha chain: glyQ (JRJ22_22060); glycyl-tRNA synthetase beta chain: JRJ22_22055.
- L-Histidine => L-Histidyl-tRNA(His). ATP + L-Histidine + tRNA(His) <=> AMP + Diphosphate + L-Histidyl-tRNA(His) (R03655, EC 6.1.1.21). Catalysed by histidyl-tRNA synthetase: JRJ22_09370, JRJ22_22585.
- L-Isoleucine => L-Isoleucyl-tRNA(Ile). ATP + L-Isoleucine + tRNA(Ile) <=> AMP + Diphosphate + L-Isoleucyl-tRNA(Ile) (R03656, EC 6.1.1.5). Catalysed by isoleucyl-tRNA synthetase: JRJ22_21730.
- L-Leucine => L-Leucyl-tRNA. ATP + L-Leucine + tRNA(Leu) <=> AMP + Diphosphate + L-Leucyl-tRNA (R03657, EC 6.1.1.4). Catalysed by leucyl-tRNA synthetase: JRJ22_22425.
- L-Lysine => L-Lysyl-tRNA. ATP + L-Lysine + tRNA(Lys) <=> AMP + Diphosphate + L-Lysyl-tRNA (R03658, EC 6.1.1.6). Catalysed by lysyl-tRNA synthetase, class I: JRJ22_12570; lysyl-tRNA synthetase, class II: lysS (JRJ22_00385).
- L-Methionine => L-Methionyl-tRNA. ATP + L-Methionine + tRNA(Met) <=> AMP + Diphosphate + L-Methionyl-tRNA (R03659, EC 6.1.1.10). Catalysed by methionyl-tRNA synthetase: metG (JRJ22_20525).
- L-Methionyl-tRNA + 10-Formyltetrahydrofolate <=> Tetrahydrofolate + N-Formylmethionyl-tRNA (R03940, EC 2.1.2.9). Catalysed by methionyl-tRNA formyltransferase: JRJ22_11055.
- L-Phenylalanine => L-Phenylalanyl-tRNA(Phe). ATP + L-Phenylalanine + tRNA(Phe) <=> AMP + Diphosphate + L-Phenylalanyl-tRNA(Phe) (R03660, EC 6.1.1.20). Catalysed by phenylalanyl-tRNA synthetase alpha chain: pheS (JRJ22_07655); phenylalanyl-tRNA synthetase beta chain: JRJ22_07660.
- L-Proline => L-Prolyl-tRNA(Pro). ATP + L-Proline + tRNA(Pro) <=> AMP + Diphosphate + L-Prolyl-tRNA(Pro) (R03661, EC 6.1.1.15). Catalysed by prolyl-tRNA synthetase: JRJ22_16515.
- L-Serine => L-Seryl-tRNA(Ser). ATP + L-Serine + tRNA(Ser) <=> AMP + Diphosphate + L-Seryl-tRNA(Ser) (R03662, EC 6.1.1.11). Catalysed by seryl-tRNA synthetase: serS (JRJ22_00425).
- L-Threonine => L-Threonyl-tRNA(Thr). ATP + L-Threonine + tRNA(Thr) <=> AMP + Diphosphate + L-Threonyl-tRNA(Thr) (R03663, EC 6.1.1.3). Catalysed by threonyl-tRNA synthetase: thrS (JRJ22_07935), thrS (JRJ22_12520).
- L-Tryptophan => L-Tryptophanyl-tRNA(Trp). ATP + L-Tryptophan + tRNA(Trp) <=> AMP + Diphosphate + L-Tryptophanyl-tRNA(Trp) (R03664, EC 6.1.1.2). Catalysed by tryptophanyl-tRNA synthetase: trpS (JRJ22_24400).
- L-Valine => L-Valyl-tRNA(Val). ATP + L-Valine + tRNA(Val) <=> AMP + Diphosphate + L-Valyl-tRNA(Val) (R03665, EC 6.1.1.9). Catalysed by valyl-tRNA synthetase: JRJ22_23130.
- L-Aspartate => L-Aspartyl-tRNA(Asp). tRNA(Asp) + L-Aspartate + ATP <=> L-Aspartyl-tRNA(Asp) + Diphosphate + AMP (R05577, EC 6.1.1.12). Catalysed by aspartyl-tRNA synthetase: aspS (JRJ22_22580).
- L-Glutamate => L-Glutamyl-tRNA(Glu). tRNA(Glu) + L-Glutamate + ATP <=> L-Glutamyl-tRNA(Glu) + Diphosphate + AMP (R05578, EC 6.1.1.24). Catalysed by nondiscriminating glutamyl-tRNA synthetase: JRJ22_26345.
- L-Serine => L-Seryl-tRNA(Sec). ATP + L-Serine + tRNA(Sec) <=> AMP + Diphosphate + L-Seryl-tRNA(Sec) (R08218, EC 6.1.1.11). Catalysed by seryl-tRNA synthetase: serS.

[Other genes on the map]
- JRJ22_00670: tRNA-Ala [K14218]
- JRJ22_09010: tRNA-Ala [K14218]
- JRJ22_25965: tRNA-Ala [K14218]
- JRJ22_26420: tRNA-Ala [K14218]
- JRJ22_00900: tRNA-Arg [K14219]
- JRJ22_03305: tRNA-Arg [K14219]
- JRJ22_22940: tRNA-Arg [K14219]
- JRJ22_23380: tRNA-Arg [K14219]
- JRJ22_23465: tRNA-Arg [K14219]
- JRJ22_25910: tRNA-Arg [K14219]
- JRJ22_03255: tRNA-Asn [K14220]
- JRJ22_04925: tRNA-Asn [K14220]
- JRJ22_25185: tRNA-Asn [K14220]
- JRJ22_25950: tRNA-Asn [K14220]
- JRJ22_00700: tRNA-Asp [K14221]
- JRJ22_03280: tRNA-Asp [K14221]
- JRJ22_22950: tRNA-Asp [K14221]
- JRJ22_25160: tRNA-Asp [K14221]
- JRJ22_25115: tRNA-Cys [K14222]
- JRJ22_03285: tRNA-Gln [K14223]
- JRJ22_25125: tRNA-Gln [K14223]
- JRJ22_25930: tRNA-Gln [K14223]
- JRJ22_03265: tRNA-Glu [K14224]
- JRJ22_04965: tRNA-Glu [K14224]
- JRJ22_22965: tRNA-Glu [K14224]
- JRJ22_25175: tRNA-Glu [K14224]
- JRJ22_25940: tRNA-Glu [K14224]
- JRJ22_03300: tRNA-Gly [K14225]
- JRJ22_03315: tRNA-Gly [K14225]
- JRJ22_05785: tRNA-Gly [K14225]
- JRJ22_22945: tRNA-Gly [K14225]
- JRJ22_25120: tRNA-Gly [K14225]
- JRJ22_25900: tRNA-Gly [K14225]
- JRJ22_25915: tRNA-Gly [K14225]
- JRJ22_25130: tRNA-His [K14226]
- JRJ22_25135: tRNA-His [K14226]
- JRJ22_00665: tRNA-Ile [K14227]
- JRJ22_03250: tRNA-Ile [K14227]
- JRJ22_25970: tRNA-Ile [K14227]
- JRJ22_01275: tRNA-Leu [K14228]
- JRJ22_03295: tRNA-Leu [K14228]
- JRJ22_04970: tRNA-Leu [K14228]
- JRJ22_04990: tRNA-Leu [K14228]
- JRJ22_09415: tRNA-Leu [K14228]
- JRJ22_09890: tRNA-Leu [K14228]
- JRJ22_21495: tRNA-Leu [K14228]
- JRJ22_22935: tRNA-Leu [K14228]
- JRJ22_25110: tRNA-Leu [K14228]
- JRJ22_25920: tRNA-Leu [K14228]
- JRJ22_00715: tRNA-Lys [K14229]
- JRJ22_03290: tRNA-Lys [K14229]
- JRJ22_09015: tRNA-Lys [K14229]
- JRJ22_09055: tRNA-Lys [K14229]
- JRJ22_25925: tRNA-Lys [K14229]
- JRJ22_00685: tRNA-Met [K14230]
- JRJ22_03275: tRNA-Met [K14230]
- JRJ22_21640: tRNA-Ile [K14230]
- JRJ22_21645: tRNA-Met [K14230]
- JRJ22_22955: tRNA-Met [K14230]
- JRJ22_25165: tRNA-Met [K14230]
- JRJ22_00705: tRNA-Phe [K14231]
- JRJ22_25155: tRNA-Phe [K14231]
- JRJ22_03310: tRNA-Pro [K14232]
- JRJ22_07325: tRNA-Pro [K14232]
- JRJ22_16860: tRNA-Pro [K14232]
- JRJ22_25895: tRNA-Pro [K14232]
- JRJ22_25905: tRNA-Pro [K14232]
- JRJ22_00430: tRNA-Ser [K14233]
- JRJ22_00680: tRNA-Ser [K14233]
- JRJ22_03260: tRNA-Ser [K14233]
- JRJ22_04930: tRNA-Ser [K14233]
- JRJ22_25180: tRNA-Ser [K14233]
- JRJ22_28945: tRNA-Ser [K14233]
- JRJ22_00695: tRNA-Thr [K14234]
- JRJ22_25150: tRNA-Thr [K14234]
- JRJ22_25945: tRNA-Thr [K14234]
- JRJ22_25140: tRNA-Trp [K14235]
- JRJ22_00710: tRNA-Tyr [K14236]
- JRJ22_25145: tRNA-Tyr [K14236]
- JRJ22_00690: tRNA-Val [K14237]
- JRJ22_03270: tRNA-Val [K14237]
- JRJ22_10690: tRNA-Val [K14237]
- JRJ22_22960: tRNA-Val [K14237]
- JRJ22_25170: tRNA-Val [K14237]
- JRJ22_25935: tRNA-Val [K14237]
